Nucleotides and nucleic acids in Ezakiella massiliensis Marseille P2951
Subsystem of EMBL GEMs Ezakiella massiliensis Marseille P2951, a genome-scale metabolic model of Ezakiella massiliensis Marseille P2951. It holds 6 reactions and 2 genes.
The model file names no subsystems; reactions are grouped by the subsystem or pathway that their identifiers have in BiGG, VMH, KEGG or MetaCyc, so a group may be only a fragment of its pathway.

1. NAD kinase  GTP (NADK1), EC 2.7.1.23
   GTP + NAD+ -> GDP + H+ + NADP+  (cytosol)
   Genes: WP_075573481.1

2. NAD kinase  dATP (NADK2), EC 2.7.1.23
   DATP + NAD+ -> DADP + H+ + NADP+  (cytosol)
   Genes: WP_075573481.1

3. NAD kinase  dGTP (NADK3), EC 2.7.1.23
   DGTP + NAD+ -> DGDP + H+ + NADP+  (cytosol)
   Genes: WP_075573481.1

4. NAD kinase  dCTP (NADK4), EC 2.7.1.23
   DCTP + NAD+ -> DCDP + H+ + NADP+  (cytosol)
   Genes: WP_075573481.1

5. NAD kinase  dTTP (NADK5), EC 2.7.1.23
   DTTP + NAD+ -> DTDP + H+ + NADP+  (cytosol)
   Genes: WP_075573481.1

6. Phosphoribosylaminoimidazole synthetase (PRAIS_1), EC 6.3.3.1
   ATP + 2-(Formamido)-N1-(5-phospho-D-ribosyl)acetamidine -> ADP + 5-amino-1-(5-phospho-D-ribosyl)imidazole + H+ + Phosphate  (cytosol)
   Genes: WP_075573422.1

Genes: WP_075573481.1, WP_075573422.1